Organism: Arabidopsis lyrata subsp. lyrata. Proteins placed by automatic annotation (unreviewed entries).

Sub-pathway: sn-glycerol 3-phosphate from glycerol
Step 1 of 1: glycerol kinase (EC 2.7.1.30). Genes: ARALYDRAFT_477206 (D7KX56)
  glycerol + ATP = sn-glycerol 3-phosphate + ADP + H(+) [RHEA:21644]

Pathway: glycerol degradation via glycerol kinase pathway (polyol metabolism) in Arabidopsis lyrata subsp. lyrata.
